Fructose and mannose metabolism - Aeromicrobium duanguangcaii
KEGG pathway adb00051
Organism: Aeromicrobium duanguangcaii (Prokaryotes > Bacteria > Actinomycetota > Aeromicrobium)
The steps and any description are KEGG's general ones. This genome's genes are matched to them by orthology.
Only part of this genome's gene assignments is listed here.
Class: Metabolism > Carbohydrate metabolism

## GDP-Man biosynthesis, Fru-6P => GDP-Man (module M01000, complete in this genome)
1. D-Fructose 6-phosphate <=> D-Mannose 6-phosphate. D-Mannose 6-phosphate <=> D-Fructose 6-phosphate (R00772, EC 5.3.1.8). Catalysed by mannose-6-phosphate isomerase: manA (NP095_01390).
2. D-Mannose 6-phosphate <=> D-Mannose 1-phosphate (R01818, EC 5.4.2.8). Catalysed by phosphomannomutase: NP095_12600.
3. D-Mannose 1-phosphate => GDP-mannose. GTP + D-Mannose 1-phosphate <=> Diphosphate + GDP-mannose (R00885, EC 2.7.7.13). Catalysed by mannose-1-phosphate guanylyltransferase: NP095_09335; mannose-1-phosphate guanylyltransferase: NP095_01380.

## Further reactions
  D-Fructose 6-phosphate => D-Fructose 1,6-bisphosphate. ATP + D-Fructose 6-phosphate <=> ADP + D-Fructose 1,6-bisphosphate (R00756, EC 2.7.1.11). Catalysed by 6-phosphofructokinase 1: NP095_14405.
  D-Fructose 1,6-bisphosphate => D-Fructose 6-phosphate. D-Fructose 1,6-bisphosphate + H2O <=> D-Fructose 6-phosphate + Orthophosphate (R00762, EC 3.1.3.11). Catalysed by fructose-1,6-bisphosphatase II: glpX (NP095_03665).
  D-Fructose 1,6-bisphosphate <=> D-Glyceraldehyde 3-phosphate. D-Fructose 1,6-bisphosphate <=> Glycerone phosphate + D-Glyceraldehyde 3-phosphate (R01068, EC 4.1.2.13). Catalysed by fructose-bisphosphate aldolase, class II: fbaA (NP095_01120).
  D-Glyceraldehyde 3-phosphate <=> Glycerone phosphate (R01015, EC 5.3.1.1). Catalysed by triosephosphate isomerase (TIM): tpiA (NP095_08855).
  D-Fructose 1-phosphate <=> Glycerone phosphate + D-Glyceraldehyde (R02568, EC 4.1.2.13). Catalysed by fructose-bisphosphate aldolase, class II: fbaA.
  D-Fructose 1-phosphate => D-Fructose 1,6-bisphosphate. ATP + D-Fructose 1-phosphate <=> ADP + D-Fructose 1,6-bisphosphate (R13203, EC 2.7.1.56). Catalysed by 1-phosphofructokinase: NP095_14500.

## Modules complete in this genome
  GDP-Man biosynthesis, Fru-6P => GDP-Man (M01000)
